Organism: Oropetium thomaeum
Source: MapMan bin assignment (PLAZA 5.0)

Genes assigned to this bin (1):
- Ot_Chr2_g05829

MapMan bin: RNA biosynthesis > RNA polymerase II-dependent transcription > transcription co-activation > TAF module shared with SAGA/TFIId complexes > component TAF10
Identifier: 15.3.4.1.4
Parent bin: RNA biosynthesis > RNA polymerase II-dependent transcription > transcription co-activation > TAF module shared with SAGA/TFIId complexes
